One subsystem of EMBL GEMs Acidihalobacter ferrooxidans V8, a genome-scale metabolic model of Acidihalobacter ferrooxidans V8: 11 reactions and 13 genes.
The model file names no subsystems; reactions are grouped by the subsystem or pathway that their identifiers have in BiGG, VMH, KEGG or MetaCyc, so a group may be only a fragment of its pathway.

1. Allantoate amidinohydrolase  reversible, EC 3.5.3.4
   Allantoate + H2O <=> (-)-Ureidoglycolate + Urea  (cytosol)
   Genes: WP_076837384.1

2. Phosphoribosylpyrophosphate synthetase, EC 2.7.6.1
   ATP + Alpha-D-Ribose 5-phosphate <=> AMP + H+ + 5-Phospho-alpha-D-ribose 1-diphosphate  (cytosol)
   Genes: WP_076836566.1

3. ATP phosphoribosyltransferase, EC 2.4.2.17
   ATP + 5-Phospho-alpha-D-ribose 1-diphosphate => Diphosphate + 1-(5-Phosphoribosyl)-ATP  (cytosol)
   Genes: WP_076836080.1

4. Phosphoribosyl-ATP pyrophosphatase, EC 3.6.1.31
   H2O + 1-(5-Phosphoribosyl)-ATP => H+ + Diphosphate + 1-(5-Phosphoribosyl)-AMP  (cytosol)
   Genes: WP_076837259.1

5. Phosphoribosyl-AMP cyclohydrolase, EC 3.5.4.19
   H2O + 1-(5-Phosphoribosyl)-AMP => 1-(5-Phosphoribosyl)-5-[(5-phosphoribosylamino)methylideneamino]imidazole-4-carboxamide  (cytosol)
   Genes: WP_076837260.1

6. 1-(5-phosphoribosyl)-5-[(5-phosphoribosylamino)methylideneamino)imidazole-4-carboxamide isomerase, EC 5.3.1.16
   1-(5-Phosphoribosyl)-5-[(5-phosphoribosylamino)methylideneamino]imidazole-4-carboxamide <=> 5-[(5-phospho-1-deoxyribulos-1-ylamino)methylideneamino]-1-(5-phosphoribosyl)imidazole-4-carboxamide  (cytosol)
   Genes: WP_076837262.1

7. Imidazole-glycerol-3-phosphate synthase, EC 4.1.3.-
   L-Glutamine + 5-[(5-phospho-1-deoxyribulos-1-ylamino)methylideneamino]-1-(5-phosphoribosyl)imidazole-4-carboxamide => 5-Amino-1-(5-Phospho-D-ribosyl)imidazole-4-carboxamide + D-erythro-1-(Imidazol-4-yl)glycerol 3-phosphate + L-Glutamate + H+  (cytosol)
   Genes: WP_076837261.1 and WP_076837263.1

8. Imidazoleglycerol-phosphate dehydratase, EC 4.2.1.19
   D-erythro-1-(Imidazol-4-yl)glycerol 3-phosphate => H2O + 3-(Imidazol-4-yl)-2-oxopropyl phosphate  (cytosol)
   Genes: WP_076837264.1

9. Histidinol-phosphate transaminase, EC 2.6.1.9
   L-Glutamate + 3-(Imidazol-4-yl)-2-oxopropyl phosphate => 2-Oxoglutarate + L-Histidinol phosphate  (cytosol)
   Genes: WP_076836083.1

10. Histidinol-phosphatase, EC 3.1.3.15
   H2O + L-Histidinol phosphate => L-Histidinol + Phosphate  (cytosol)
   Genes: WP_076835362.1 or WP_076836364.1

11. Histidinol dehydrogenase, EC 1.1.1.23
   H2O + L-Histidinol + 2 Nicotinamide adenine dinucleotide => 3 H+ + L-Histidine + 2 Nicotinamide adenine dinucleotide - reduced  (cytosol)
   Genes: WP_076836081.1

Genes: WP_076837384.1, WP_076836080.1, WP_076836081.1, WP_076835362.1, WP_076836364.1, WP_076836083.1, WP_076837261.1, WP_076837263.1, WP_076837264.1, WP_076837260.1, WP_076837259.1, WP_076837262.1, WP_076836566.1

Subsystem: Histidine metabolism